A KEGG organism pathway
Organism: Thermus aquaticus (Prokaryotes > Bacteria > Deinococcota > Thermus)
Genes are placed on KEGG's reference pathway by orthology. The organism may not use every step.

## Reaction sequence 1
(1) Chorismate => Anthranilate. Chorismate + Ammonia <=> Anthranilate + Pyruvate + H2O (R00985, EC 4.1.3.27). Catalysed by anthranilate synthase component I: TO73_2029; anthranilate synthase component II: TO73_2028. Alternatively: Chorismate + L-Glutamine <=> Anthranilate + Pyruvate + L-Glutamate (R00986, EC 4.1.3.27). Catalysed by anthranilate synthase component I: TO73_2029; anthranilate synthase component II: TO73_2028.
(2) Anthranilate <=> N-(5-Phospho-D-ribosyl)anthranilate. N-(5-Phospho-D-ribosyl)anthranilate + Diphosphate <=> Anthranilate + 5-Phospho-alpha-D-ribose 1-diphosphate (R01073, EC 2.4.2.18). Catalysed by anthranilate phosphoribosyltransferase: TO73_2027.
(3) N-(5-Phospho-D-ribosyl)anthranilate <=> 1-(2-Carboxyphenylamino)-1-deoxy-D-ribulose 5-phosphate (R03509, EC 5.3.1.24). Catalysed by phosphoribosylanthranilate isomerase: TO73_0471.
(4) 1-(2-Carboxyphenylamino)-1-deoxy-D-ribulose 5-phosphate <=> Indoleglycerol phosphate. 1-(2-Carboxyphenylamino)-1-deoxy-D-ribulose 5-phosphate <=> Indoleglycerol phosphate + CO2 + H2O (R03508, EC 4.1.1.48). Catalysed by indole-3-glycerol phosphate synthase: TO73_1290.
(5) Indoleglycerol phosphate <=> L-Tryptophan. L-Serine + Indoleglycerol phosphate <=> L-Tryptophan + D-Glyceraldehyde 3-phosphate + H2O (R02722, EC 4.2.1.20). Catalysed by tryptophan synthase alpha chain: TO73_1736; tryptophan synthase beta chain: TO73_1737.

## Reaction sequence 2 (genes listed for only part of it)
(1) Phosphoenolpyruvate + D-Erythrose 4-phosphate => 2-Dehydro-3-deoxy-D-arabino-heptonate 7-phosphate. Phosphoenolpyruvate + D-Erythrose 4-phosphate + H2O <=> 2-Dehydro-3-deoxy-D-arabino-heptonate 7-phosphate + Orthophosphate (R01826, EC 2.5.1.54). Catalysed by 3-deoxy-7-phosphoheptulonate synthase: TO73_1470; 3-deoxy-7-phosphoheptulonate synthase / chorismate mutase: TO73_2053.
(2) 2-Dehydro-3-deoxy-D-arabino-heptonate 7-phosphate => 3-Dehydroquinate. 2-Dehydro-3-deoxy-D-arabino-heptonate 7-phosphate <=> 3-Dehydroquinate + Orthophosphate (R03083, EC 4.2.3.4). Catalysed by 3-dehydroquinate synthase: TO73_0551.
(3) 3-Dehydroquinate <=> 3-Dehydroshikimate. 3-Dehydroquinate <=> 3-Dehydroshikimate + H2O (R03084, EC 4.2.1.10). Catalysed by 3-dehydroquinate dehydratase II: TO73_0586.
(4) 3-Dehydroshikimate <=> Shikimate. Reaction R02413. No gene is listed for this step.
(5) Shikimate => Shikimate 3-phosphate. ATP + Shikimate <=> ADP + Shikimate 3-phosphate (R02412, EC 2.7.1.71). Catalysed by shikimate kinase: TO73_0552.
(6) Shikimate 3-phosphate <=> 5-O-(1-Carboxyvinyl)-3-phosphoshikimate. Phosphoenolpyruvate + Shikimate 3-phosphate <=> Orthophosphate + 5-O-(1-Carboxyvinyl)-3-phosphoshikimate (R03460, EC 2.5.1.19). Catalysed by 3-phosphoshikimate 1-carboxyvinyltransferase: TO73_1930.
(7) 5-O-(1-Carboxyvinyl)-3-phosphoshikimate => Chorismate. 5-O-(1-Carboxyvinyl)-3-phosphoshikimate <=> Chorismate + Orthophosphate (R01714, EC 4.2.3.5). Catalysed by chorismate synthase: TO73_0553, TO73_1077.

## Reaction sequence 3
(1) Chorismate <=> Prephenate (R01715, EC 5.4.99.5). Catalysed by chorismate mutase: TO73_1081; 3-deoxy-7-phosphoheptulonate synthase / chorismate mutase: TO73_2053.
(2) Prephenate => Phenylpyruvate. Prephenate <=> Phenylpyruvate + H2O + CO2 (R01373, EC 4.2.1.51). Catalysed by prephenate dehydratase: TO73_1748.
(3) Phenylpyruvate <=> L-Phenylalanine. L-Phenylalanine + 2-Oxoglutarate <=> Phenylpyruvate + L-Glutamate (R00694, EC 2.6.1.1, 2.6.1.9). Catalysed by aspartate aminotransferase: TO73_2338; histidinol-phosphate aminotransferase: TO73_0861, TO73_1558.

## Reaction sequence 4
(1) Chorismate <=> Prephenate. Reaction R01715 (TO73_1081, TO73_2053), as in step 1 of reaction sequence 3.
(2) Prephenate <=> 3-(4-Hydroxyphenyl)pyruvate. Prephenate + NAD+ <=> 3-(4-Hydroxyphenyl)pyruvate + CO2 + NADH + H+ (R01728, EC 1.3.1.12). Catalysed by prephenate dehydrogenase: TO73_1471.
(3) 3-(4-Hydroxyphenyl)pyruvate <=> L-Tyrosine. L-Tyrosine + 2-Oxoglutarate <=> 3-(4-Hydroxyphenyl)pyruvate + L-Glutamate (R00734, EC 2.6.1.1, 2.6.1.9). Catalysed by aspartate aminotransferase: TO73_2338; histidinol-phosphate aminotransferase: TO73_0861, TO73_1558.

## Further reactions
  L-Arogenate => L-Phenylalanine. L-Arogenate <=> L-Phenylalanine + H2O + CO2 (R00691, EC 4.2.1.51). Catalysed by prephenate dehydratase: TO73_1748.
  Indoleglycerol phosphate <=> Indole. Indoleglycerol phosphate <=> Indole + D-Glyceraldehyde 3-phosphate (R02340, EC 4.2.1.20). Catalysed by tryptophan synthase alpha chain: TO73_1736; tryptophan synthase beta chain: TO73_1737.
  Indole => L-Tryptophan. L-Serine + Indole <=> L-Tryptophan + H2O (R00674, EC 4.2.1.20). Catalysed by tryptophan synthase alpha chain: TO73_1736; tryptophan synthase beta chain: TO73_1737.

The pathway described above: Phenylalanine, tyrosine and tryptophan biosynthesis - Thermus aquaticus
KEGG pathway taq00400
Class: Metabolism > Amino acid metabolism

## Modules complete in this genome
  Tryptophan biosynthesis, chorismate => tryptophan (M00023)
